UDP-glucose biosynthesis

Organism: Escherichia coli Nissle 1917
Source: ECOL316435-WGSCyc 22.0 (computationally predicted pathway/genome database)

Identifier: PWY-7343
Synonyms: UDP-D-glucose biosynthesis; UDP-α-D-glucose biosynthesis
Pathway class: UDP-sugar Biosynthesis
Part of: colanic acid building blocks biosynthesis; L-ascorbate biosynthesis V; L-ascorbate biosynthesis IV; sucrose biosynthesis I (from photosynthesis)
Evidence: computational

Reactions in order:
1. β-D-glucose 6-phosphate <=> α-D-glucose 6-phosphate (EC 5.1.3.15; GLUCOSE-6-PHOSPHATE-1-EPIMERASE-RXN; spontaneous)
2. α-D-glucose 6-phosphate <=> α-D-glucose 1-phosphate (EC 5.4.2.2; PHOSPHOGLUCMUT-RXN)
   enzyme: Phosphoglucomutase, encoded by GNBM-1774
3. H+ + α-D-glucose 1-phosphate + UTP <=> UDP-D-glucose + diphosphate (EC 2.7.7.9; GLUC1PURIDYLTRANS-RXN)
   enzyme: UTP--glucose-1-phosphate uridylyltransferase, encoded by GNBM-4672, GNBM-2516

Genes (3): GNBM-1774, GNBM-4672, GNBM-2516
